Molybdopterin biosynthesis in Mangrovihabitans endophyticus

Class: Cofactor biosynthesis. Proteins placed by automatic annotation (unreviewed entries).

Member: molybdopterin molybdotransferase (EC 2.10.1.1). Genes: GCM10012284_29420 (A0A8J3BYR3), GCM10012284_17310 (A0A8J3BZ89)
  adenylyl-molybdopterin + molybdate = Mo-molybdopterin + AMP + H(+) [RHEA:35047]
Member: GTP 3',8-cyclase (EC 4.1.99.22). Genes: moaA (GCM10012284_29520, A0A8J3BZH6)
  GTP + AH2 + S-adenosyl-L-methionine = (8S)-3',8-cyclo-7,8-dihydroguanosine 5'-triphosphate + 5'-deoxyadenosine + L-methionine + A + H(+) [RHEA:49576]
Member: cyclic pyranopterin monophosphate synthase (EC 4.6.1.17). Genes: moaC (GCM10012284_29400, A0A8J3C188)
  (8S)-3',8-cyclo-7,8-dihydroguanosine 5'-triphosphate = cyclic pyranopterin phosphate + diphosphate [RHEA:49580]
